One subsystem of EMBL GEMs Syntrophobacter fumaroxidans MPOB, a genome-scale metabolic model of Syntrophobacter fumaroxidans MPOB: 3 reactions and 1 gene.
The model file names no subsystems; reactions are grouped by the subsystem or pathway that their identifiers have in BiGG, VMH, KEGG or MetaCyc, so a group may be only a fragment of its pathway.

1. HSDx, EC 1.1.1.3
   L-Homoserine + NAD+ <=> L-Aspartate 4-semialdehyde + H+ + NADH  (cytosol)

2. L-allo-Threonine Aldolase, EC 4.1.2.5
   L-Allo-threonine => Acetaldehyde + Glycine  (cytosol)
   Genes: WP_011697570.1

3. Threonine aldolase, EC 4.1.2.5
   L-Threonine => Acetaldehyde + Glycine  (cytosol)
   Genes: WP_011697570.1

Subsystem: Glycine, serine, alanine, and threonine metabolism